Organism: Alkalisalibacterium limincola. Proteins placed by automatic annotation (unreviewed entries).

Sub-pathway: acetoacetate and fumarate from L-phenylalanine
Step 1 of 6: phenylalanine 4-monooxygenase (EC 1.14.16.1). Genes: FU658_11210 (A0A5C8KKP8)
  (6R)-L-erythro-5,6,7,8-tetrahydrobiopterin + L-phenylalanine + O2 = (4aS,6R)-4a-hydroxy-L-erythro-5,6,7,8-tetrahydrobiopterin + L-tyrosine [RHEA:20273]
Step 4 of 6: homogentisate 1,2-dioxygenase (EC 1.13.11.5). Genes: hmgA (FU658_12920, A0A5C8KKM1)
  homogentisate + O2 = 4-maleylacetoacetate + H(+) [RHEA:15449]

Pathway: L-phenylalanine degradation (amino-acid degradation) in Alkalisalibacterium limincola.
